A KEGG organism pathway
Organism: Sneathiella marina (Prokaryotes > Bacteria > Alphaproteobacteria > Sneathiella)
Genes are placed on KEGG's reference pathway by orthology. The organism may not use every step.

[Reaction sequence 1]
Step 1: D-Fructose 6-phosphate + D-Glyceraldehyde 3-phosphate <=> D-Erythrose 4-phosphate + D-Xylulose 5-phosphate (R01067, EC 2.2.1.1). Catalysed by transketolase: tkt (NBZ79_06815).
Step 2: D-Erythrose 4-phosphate + D-Fructose 6-phosphate <=> Sedoheptulose 7-phosphate + D-Glyceraldehyde 3-phosphate. Sedoheptulose 7-phosphate + D-Glyceraldehyde 3-phosphate <=> D-Erythrose 4-phosphate + D-Fructose 6-phosphate (R08575, EC 2.2.1.2). Catalysed by transaldolase: fsa (NBZ79_01655).
Step 3: Sedoheptulose 7-phosphate + D-Glyceraldehyde 3-phosphate <=> D-Ribose 5-phosphate + D-Xylulose 5-phosphate (R01641, EC 2.2.1.1). Catalysed by transketolase: tkt.
Step 4: D-Xylulose 5-phosphate <=> D-Ribulose 5-phosphate. D-Ribulose 5-phosphate <=> D-Xylulose 5-phosphate (R01529, EC 5.1.3.1). Catalysed by ribulose-phosphate 3-epimerase: rpe (NBZ79_19195).
Step 5: D-Ribulose 5-phosphate <=> D-Ribose 5-phosphate. D-Ribose 5-phosphate <=> D-Ribulose 5-phosphate (R01056, EC 5.3.1.6). Catalysed by ribose 5-phosphate isomerase A: rpiA (NBZ79_19130).

[Reaction sequence 2 (genes listed for only part of it)]
Step 1: beta-D-Glucose 6-phosphate => D-Glucono-1,5-lactone 6-phosphate. Reaction R02736 or R10907. No gene is listed for this step.
Step 2: D-Glucono-1,5-lactone 6-phosphate => 6-Phospho-D-gluconate. Reaction R02035. No gene is listed for this step.
Step 3: 6-Phospho-D-gluconate => D-Ribulose 5-phosphate. Reaction R01528 or R10221. No gene is listed for this step.
Step 4: D-Ribulose 5-phosphate <=> D-Xylulose 5-phosphate. Reaction R01529 (rpe), as in step 4 of reaction sequence 1.
Step 5: From the product of step 3: D-Ribulose 5-phosphate <=> D-Ribose 5-phosphate. Reaction R01056 (rpiA), as in step 5 of reaction sequence 1.
Step 6: D-Ribose 5-phosphate + D-Xylulose 5-phosphate <=> Sedoheptulose 7-phosphate + D-Glyceraldehyde 3-phosphate. Reaction R01641 (tkt), as in step 3 of reaction sequence 1.
Step 7: Sedoheptulose 7-phosphate + D-Glyceraldehyde 3-phosphate <=> D-Erythrose 4-phosphate + D-Fructose 6-phosphate. Reaction R08575 (fsa), as in step 2 of reaction sequence 1.
Step 8: D-Erythrose 4-phosphate + D-Xylulose 5-phosphate <=> D-Fructose 6-phosphate + D-Glyceraldehyde 3-phosphate. Reaction R01067 (tkt), as in step 1 of reaction sequence 1.
Step 9: D-Fructose 6-phosphate <=> alpha-D-Glucose 6-phosphate. alpha-D-Glucose 6-phosphate <=> D-Fructose 6-phosphate (R13199, EC 5.3.1.9). Catalysed by glucose-6-phosphate isomerase: pgi (NBZ79_17120).
Step 10: alpha-D-Glucose 6-phosphate <=> beta-D-Glucose 6-phosphate (R02739, EC 5.3.1.9). Catalysed by glucose-6-phosphate isomerase: pgi.

[Further reactions]
  D-Fructose 1,6-bisphosphate <=> D-Glyceraldehyde 3-phosphate. D-Fructose 1,6-bisphosphate <=> Glycerone phosphate + D-Glyceraldehyde 3-phosphate (R01068, EC 4.1.2.13). Catalysed by fructose-bisphosphate aldolase, class I: NBZ79_06800; fructose-bisphosphate aldolase, class II: fbaA (NBZ79_17635).
  D-Ribose 5-phosphate <=> 5-Phospho-alpha-D-ribose 1-diphosphate. ATP + D-Ribose 5-phosphate <=> AMP + 5-Phospho-alpha-D-ribose 1-diphosphate (R01049, EC 2.7.6.1). Catalysed by ribose-phosphate pyrophosphokinase: NBZ79_05120.
  D-Fructose 1,6-bisphosphate => D-Fructose 6-phosphate. D-Fructose 1,6-bisphosphate + H2O <=> D-Fructose 6-phosphate + Orthophosphate (R00762, EC 3.1.3.11). Catalysed by fructose-1,6-bisphosphatase II / sedoheptulose-1,7-bisphosphatase: glpX (NBZ79_12680).
  alpha-D-Glucose 6-phosphate <=> beta-D-Fructose 6-phosphate (R02740, EC 5.3.1.9). Catalysed by glucose-6-phosphate isomerase: pgi.
  D-Glycerate => 2-Phospho-D-glycerate. D-Glycerate + ATP <=> 2-Phospho-D-glycerate + ADP (R08572, EC 2.7.1.165). Catalysed by glycerate 2-kinase: NBZ79_08815.
  D-Glucono-1,5-lactone => D-Gluconic acid. D-Glucono-1,5-lactone + H2O <=> D-Gluconic acid (R01519, EC 3.1.1.17). Catalysed by gluconolactonase: NBZ79_09280.
  alpha-D-Ribose 1-phosphate <=> D-Ribose 5-phosphate (R01057, EC 5.4.2.7). Catalysed by phosphopentomutase: NBZ79_04970.
  beta-D-Glucose <=> D-Glucono-1,5-lactone. beta-D-Glucose + NAD+ <=> D-Glucono-1,5-lactone + NADH + H+ (R01520, EC 1.1.1.47). Catalysed by glucose 1-dehydrogenase: NBZ79_05335.
  beta-D-Glucose <=> D-Glucono-1,5-lactone. beta-D-Glucose + NADP+ <=> D-Glucono-1,5-lactone + NADPH + H+ (R01521, EC 1.1.1.47). Catalysed by glucose 1-dehydrogenase: NBZ79_05335.
  2-Deoxy-D-ribose 1-phosphate <=> 2-Deoxy-D-ribose 5-phosphate (R02749, EC 5.4.2.7). Catalysed by phosphopentomutase: NBZ79_04970.
  2-Deoxy-D-ribose 5-phosphate <=> D-Glyceraldehyde 3-phosphate. 2-Deoxy-D-ribose 5-phosphate <=> D-Glyceraldehyde 3-phosphate + Acetaldehyde (R01066, EC 4.1.2.4). Catalysed by deoxyribose-phosphate aldolase: deoC (NBZ79_04985).

The pathway described above: Pentose phosphate pathway - Sneathiella marina
KEGG pathway snea00030
Class: Metabolism > Carbohydrate metabolism

[Modules complete in this genome]
  PRPP biosynthesis, ribose-5P => PRPP (M00005)
  Pentose phosphate pathway, non-oxidative phase, fructose-6P => ribose-5P (M00007)
